Organism: Selaginella moellendorffii
Source: MapMan bin assignment (PLAZA 5.0)

Genes assigned to this bin (1):
- SMO147G0152

MapMan bin: Cell cycle organisation > organelle division > plastid division > thylakoid integrity regulatory factor (FZL)
Identifier: 13.6.1.7
Parent bin: Cell cycle organisation > organelle division > plastid division
